Path2Models BMID000000140658: N-Glycan biosynthesis
Organism: Plasmodium vivax (strain Salvador I)
4 reactions and 7 genes.
The model assigns no subsystems; reactions are grouped by the KEGG pathway of their KEGG reaction, so a group may be only a fragment of its pathway. Arrows are two-way because the pipeline did not curate directions.

reaction | equation | compartment | EC | gene rule | PMID
MNXR59657_i: UDP-N-acetyl-D-glucosamine:N-acetyl-D-glucosaminyl diphosphodolichol N-acetyl-D-glucosaminyltransferase | H(+) + UDP + N,N'-Diacetylchitobiosyldiphosphodolichol ⇌ UDP-N-acetyl-alpha-D-glucosamine(2-) + N-Acetyl-D-glucosaminyldiphosphodolichol | intracellular | 2.4.1.141 | PVX_002950 or PVX_088230 | -
MNXR35552_i: UDP-N-acetyl-D-glucosamine:dolichyl-phosphate N-acetyl-D-glucosamine phosphotransferase | UDP-N-acetyl-alpha-D-glucosamine(2-) + Dolichyl phosphate ⇌ UMP(2-) + N-Acetyl-D-glucosaminyldiphosphodolichol | intracellular | 2.7.8.15 | PVX_095175 | -
MNXR36248_i: R05976_c | Dolichyl diphosphate + MNXM9288 ⇌ Protein asparagine + MNXM9308 | intracellular | 2.4.99.18 | PVX_091460 or PVX_081645 or PVX_099395 | -
MNXR59218_i: GDPmannose:dolichyl-phosphate O-beta-D-mannosyltransferase | H(+) + GDP-alpha-D-mannose + Dolichyl phosphate ⇌ Dolichyl phosphate D-mannose + GDP(2-) | intracellular | 2.4.1.83 | PVX_092685 | -

Genes: PVX_002950, PVX_088230, PVX_091460, PVX_081645, PVX_099395, PVX_092685, PVX_095175